# Protein homeostasis > ubiquitin-proteasome system > 26S proteasome > regulation > regulatory protein (PTRE1)

Organism: Zoysia japonica ssp. nagirizaki
Source: MapMan bin assignment (PLAZA 5.0)

Genes assigned to this bin (2):
- Zjn_sc00001.1.g07410.1.am.mkhc
- Zjn_sc00008.1.g11880.1.sm.mkhc

Identifier: 19.2.5.3.1
Parent bin: Protein homeostasis > ubiquitin-proteasome system > 26S proteasome > regulation
